Organism: Thermococcus barossii. Proteins placed by automatic annotation (unreviewed entries).

Sub-pathway: adenosylcobalamin from cob(II)yrinate a,c-diamide
Step 7 of 7: adenosylcobinamide-GDP ribazoletransferase (EC 2.7.8.26). Genes: cobS (A3L01_04185, A0A2Z2MFB3)
  alpha-ribazole 5'-phosphate + adenosylcob(III)inamide-GDP = adenosylcob(III)alamin 5'-phosphate + GMP + H(+) [RHEA:23560]
  alpha-ribazole + adenosylcob(III)inamide-GDP = adenosylcob(III)alamin + GMP + H(+) [RHEA:16049]

Not placed at a step:
Other members. Genes: cobQ (A3L01_04205, A0A2Z2MD82), cobD (A3L01_04170, A0A2Z2MG18)

Pathway: adenosylcobalamin biosynthesis (cofactor biosynthesis) in Thermococcus barossii.
